AGORA2 Coprococcus eutactus ERR1204040: Starch and sucrose metabolism
Organism: Coprococcus eutactus ERR1204040
17 reactions and 13 genes.

reaction | equation | compartment | EC | gene rule | PMID
Alpha-Amylase, Extracellular (Strch1 -> Strch2) | 8 H2O + starch, structure 1 (1,6-{7[1,4-Glc], 4[1,4-Glc]}) -> 8 D-glucose + starch, structure 2 (1,6-{2[1,4-Glc], [1,4-Glc]}) | extracellular space | - | - | -
Oligo-1, 6-Glucosidase (Strch2 ->Strch3), Extracellular | H2O + starch, structure 2 (1,6-{2[1,4-Glc], [1,4-Glc]}) -> D-glucose + Maltose | extracellular space | - | - | -
1,4-beta-D-Glucan glucohydrolase | cellobiose + H2O -> 2 D-glucose | cytosol | 3.2.1.21 | ERR1204040.contigs.RAST.CDS.581 or ERR1204040.contigs.RAST.CDS.1810 or ERR1204040.contigs.RAST.CDS.592 | -
beta-glucosidase (methyl-alpha-D-glucoside) | H2O + alpha-Methyl-D-glucoside <-> D-glucose + methanol | cytosol | 3.2.1.21 | ERR1204040.contigs.RAST.CDS.581 or ERR1204040.contigs.RAST.CDS.592 or ERR1204040.contigs.RAST.CDS.1810 | -
beta-glucosidase | H2O + beta-Methylglucoside <-> D-glucose + methanol | cytosol | 3.2.1.21 | ERR1204040.contigs.RAST.CDS.581 or ERR1204040.contigs.RAST.CDS.592 or ERR1204040.contigs.RAST.CDS.1810 | -
beta-fructofuranosidase | H2O + Sucrose 6-phosphate -> D-Fructose + D-Glucose 6-phosphate | cytosol | 3.2.1.26 | ERR1204040.contigs.RAST.CDS.2136 or ERR1204040.contigs.RAST.CDS.414 | -
glycogen synthase (ADPGlc) | ADP alpha-D-glucoside(2-) -> ADP + Glycogen + H+ | cytosol | 2.4.1.21 | ERR1204040.contigs.RAST.CDS.675 | -
glycogen phosphorylase | Glycogen + phosphate -> D-Glucose 1-phosphate | cytosol | - | ERR1204040.contigs.RAST.CDS.1866 or ERR1204040.contigs.RAST.CDS.1616 | -
maltose-6-phosphate hydrolase | H2O + Maltose 6-phosphate -> D-Glucose 6-phosphate + D-glucose | cytosol | 3.2.1.122 | - | -
Maltodextrin Glucosidase (Maltotriose) | H2O + maltotriose -> D-glucose + Maltose | cytosol | 3.2.1.20 | - | -
Amylomaltase (maltotriose) | Maltose + maltotriose -> D-glucose + Maltotetraose | cytosol | 2.4.1.25 | ERR1204040.contigs.RAST.CDS.1239 or ERR1204040.contigs.RAST.CDS.1839 | -
Amylomaltase (maltotetraose) | Maltose + Maltotetraose -> D-glucose + maltopentaose | cytosol | 2.4.1.25 | ERR1204040.contigs.RAST.CDS.1239 or ERR1204040.contigs.RAST.CDS.1839 | -
Amylomaltase (maltopentaose) | Maltose + maltopentaose -> D-glucose + Maltohexaose | cytosol | 2.4.1.25 | ERR1204040.contigs.RAST.CDS.1239 or ERR1204040.contigs.RAST.CDS.1839 | -
Amylomaltase (maltohexaose) | Maltose + Maltohexaose -> D-glucose + maltoheptaose | cytosol | 2.4.1.25 | ERR1204040.contigs.RAST.CDS.1839 or ERR1204040.contigs.RAST.CDS.1239 | -
Alpha-Glucosidase | H2O + Maltose -> 2 D-glucose | cytosol | 3.2.1.20 | ERR1204040.contigs.RAST.CDS.1142 | -
maltose trehalose isomerase | Trehalose <-> Maltose | cytosol | 5.4.99.16 | ERR1204040.contigs.RAST.CDS.1131 or ERR1204040.contigs.RAST.CDS.1354 | -
pullulane hydrolysis by alpha-1,6 pullulanase and alpha-amylase | 399 H2O + pullulan (n=1200 repeat units, alpha-1,4 and alph-1,6 bounds) -> 400 maltotriose | extracellular space | 3.2.1.41 | - | -